Phospholipid biosynthesis in Dickeya dadantii 3937

Genome GCF_000147055.1 (Gammaproteobacteria); 8 of 8 orthologous groups present.

- PlsB, Glycerol-3-phosphate O-acyltransferase (COG2937; EC 2.3.1.15): DDA3937_RS02750 (WP_013316262.1, 829 aa)
- PlsC, 1-acyl-sn-glycerol-3-phosphate acyltransferase (COG0204; EC 2.3.1.51): DDA3937_RS01785 (WP_013316056.1, 245 aa), DDA3937_RS17345 (WP_013319321.1, 732 aa)
- CdsA, CDP-diglyceride synthetase (COG0575; EC 2.7.7.41): DDA3937_RS05145 (WP_013316756.1, 284 aa)
- Cls, Phosphatidylserine/phosphatidylglycerophosphate/cardiolipin synthase (COG1502; EC 2.7.8.8): DDA3937_RS08615 (WP_013317489.1, 401 aa), DDA3937_RS10405 (WP_013317871.1, 486 aa), DDA3937_RS16790 (WP_013319212.1, 451 aa)
- Psd, Phosphatidylserine decarboxylase (COG0688; EC 4.1.1.65): DDA3937_RS16325 (WP_013319116.1, 469 aa), DDA3937_RS18950 (WP_013319651.1, 304 aa)
- PgsA, Phosphatidylglycerophosphate synthase (COG0558; EC 2.7.8.5): DDA3937_RS13695 (WP_013318558.1, 182 aa)
- PgpA, Phosphatidylglycerophosphatase A (COG1267; EC 3.1.3.27): DDA3937_RS05525 (WP_013316831.1, 170 aa)
- PgpB, Membrane-associated phospholipid phosphatase (COG0671; EC 3.1.3.27): DDA3937_RS08785 (WP_013317524.1, 428 aa), DDA3937_RS08790 (WP_013317525.1, 425 aa), DDA3937_RS12540 (WP_013318313.1, 256 aa)
